Organism: Xanthomonas albilineans GPE PC73. Proteins placed by automatic annotation (unreviewed entries).

Other members. Genes: efp (XALc_1921, D2U9X6)

Pathway: polypeptide chain elongation (protein biosynthesis) in Xanthomonas albilineans GPE PC73.
